# Cytoskeleton organisation > actin and tubulin folding > post-CCT Tubulin folding pathway

Organism: Utricularia gibba
Source: MapMan bin assignment (PLAZA 5.0)

Cytoskeleton organisation > actin and tubulin folding > post-CCT Tubulin folding pathway > TFC tubulin folding cofactors (5):
- unitig_0.g99
- unitig_22.g5795
- unitig_32.g10701
- unitig_32.g11469
- unitig_578.g16118

Identifier: 20.3.3
Parent bin: Cytoskeleton organisation > actin and tubulin folding
Child terms with annotated genes: Cytoskeleton organisation > actin and tubulin folding > post-CCT Tubulin folding pathway > TFC tubulin folding cofactors (5)
